# Benzoate degradation - Streptomyces californicus
KEGG pathway scal00362
Organism: Streptomyces californicus (Prokaryotes > Bacteria > Actinomycetota > Streptomyces)
Genes are placed on KEGG's reference pathway by orthology. The organism may not use every step.
Only part of this genome's gene assignments is listed here.
Class: Metabolism > Xenobiotics biodegradation and metabolism

Reactions:
- 2-Oxo-2,3-dihydrofuran-5-acetate => 3-Oxoadipate. 2-Oxo-2,3-dihydrofuran-5-acetate + H2O <=> 3-Oxoadipate (R02991, EC 3.1.1.24). Catalysed by 3-oxoadipate enol-lactonase / 4-carboxymuconolactone decarboxylase: I6J39_29505.
- Cyclohexane-1-carboxylate => trans-4-Hydroxycyclohexanecarboxylate. Cyclohexane-1-carboxylate + 2 Reduced ferredoxin + Oxygen + 2 H+ <=> trans-4-Hydroxycyclohexanecarboxylate + 2 Oxidized ferredoxin + H2O (R13327, EC 1.14.15.40). Catalysed by 3-phenylpropionate/trans-cinnamate dioxygenase ferredoxin reductase component: I6J39_07640, I6J39_09455.
- 2-Hydroxy-2,4-pentadienoate => 4-Hydroxy-2-oxopentanoate. 2-Hydroxy-2,4-pentadienoate + H2O <=> 4-Hydroxy-2-oxopentanoate (R02601, EC 4.2.1.80). Catalysed by 2-keto-4-pentenoate hydratase: I6J39_28945.
- 4-Hydroxy-2-oxopentanoate => Acetaldehyde + Pyruvate. Acetaldehyde + Pyruvate <=> 4-Hydroxy-2-oxopentanoate (R00750, EC 4.1.3.39). Catalysed by 4-hydroxy 2-oxovalerate aldolase: dmpG (I6J39_28915).
- Acetaldehyde <=> Acetyl-CoA. Acetaldehyde + CoA + NAD+ <=> Acetyl-CoA + NADH + H+ (R00228, EC 1.2.1.10). Catalysed by acetaldehyde dehydrogenase: I6J39_28920.
- 2-Hydroxymuconate semialdehyde => 2-Hydroxymuconate. 2-Hydroxymuconate semialdehyde + NAD+ + H2O <=> 2-Hydroxymuconate + NADH + H+ (R02762, EC 1.2.1.85). Catalysed by aminomuconate-semialdehyde/2-hydroxymuconate-6-semialdehyde dehydrogenase: I6J39_28950.
- gamma-Oxalocrotonate => 2-Hydroxy-2,4-pentadienoate. gamma-Oxalocrotonate <=> 2-Hydroxy-2,4-pentadienoate + CO2 (R02602, EC 4.1.1.77). Catalysed by 2-oxo-3-hexenedioate decarboxylase: I6J39_28940.
- 3-Oxoadipyl-CoA => Succinyl-CoA + Acetyl-CoA. Succinyl-CoA + Acetyl-CoA <=> CoA + 3-Oxoadipyl-CoA (R00829, EC 2.3.1.16). Catalysed by acetyl-CoA acyltransferase: I6J39_08610, I6J39_28395.
- 2-Carboxy-2,5-dihydro-5-oxofuran-2-acetate <=> 2-Oxo-2,3-dihydrofuran-5-acetate. 2-Carboxy-2,5-dihydro-5-oxofuran-2-acetate <=> 2-Oxo-2,3-dihydrofuran-5-acetate + CO2 (R03470, EC 4.1.1.44). Catalysed by 4-carboxymuconolactone decarboxylase: I6J39_02295; 3-oxoadipate enol-lactonase / 4-carboxymuconolactone decarboxylase: I6J39_29505.
- 3-Hydroxypimeloyl-CoA => 3-Oxopimeloyl-CoA. 3-Hydroxypimeloyl-CoA + NAD+ <=> 3-Oxopimeloyl-CoA + NADH + H+ (R05305, EC 1.1.1.35). Catalysed by 3-hydroxyacyl-CoA dehydrogenase / enoyl-CoA hydratase / 3-hydroxybutyryl-CoA epimerase: I6J39_29575, I6J39_31240.
- 3-Oxopimeloyl-CoA => Glutaryl-CoA. 3-Oxopimeloyl-CoA + CoA <=> Glutaryl-CoA + Acetyl-CoA (R05586, EC 2.3.1.16). Catalysed by acetyl-CoA acyltransferase: I6J39_08610, I6J39_28395.
- Glutaryl-CoA => Crotonoyl-CoA. Glutaryl-CoA + Electron-transferring flavoprotein <=> Crotonoyl-CoA + Reduced electron-transferring flavoprotein + CO2 (R02488, EC 1.3.8.6). Catalysed by glutaryl-CoA dehydrogenase: I6J39_05925.
- Crotonoyl-CoA => (S)-3-Hydroxybutanoyl-CoA. (S)-3-Hydroxybutanoyl-CoA <=> Crotonoyl-CoA + H2O (R03026, EC 4.2.1.17). Catalysed by enoyl-CoA hydratase: I6J39_25340, I6J39_29905; 3-hydroxyacyl-CoA dehydrogenase / enoyl-CoA hydratase / 3-hydroxybutyryl-CoA epimerase: I6J39_29575, I6J39_31240.
- (S)-3-Hydroxybutanoyl-CoA => Acetoacetyl-CoA. (S)-3-Hydroxybutanoyl-CoA + NADP+ <=> Acetoacetyl-CoA + NADPH + H+ (R01976, EC 1.1.1.157). Catalysed by 3-hydroxybutyryl-CoA dehydrogenase: I6J39_01090, I6J39_04255, I6J39_05090, I6J39_24970, I6J39_28980, I6J39_30215.
- Acetoacetyl-CoA => Acetyl-CoA. 2 Acetyl-CoA <=> CoA + Acetoacetyl-CoA (R00238, EC 2.3.1.16, 2.3.1.9). Catalysed by acetyl-CoA C-acetyltransferase: I6J39_00740, I6J39_07160, I6J39_08765, I6J39_12840, I6J39_14045, I6J39_25040, I6J39_29000, I6J39_29580, I6J39_31235; acetyl-CoA acyltransferase: I6J39_08610, I6J39_28395.
